DTDP-L-rhamnose biosynthesis in Marinobacter subterrani

Class: Carbohydrate biosynthesis. Proteins placed by automatic annotation (unreviewed entries).

Member: dTDP-4-dehydrorhamnose reductase (EC 1.1.1.133). Genes: Msub_20966 (A0A0J7LXX8)
  dTDP-beta-L-rhamnose + NADP(+) = dTDP-4-dehydro-beta-L-rhamnose + NADPH + H(+) [RHEA:21796]
